Butanoate metabolism - Streptococcus acidominimus
KEGG pathway saco00650
Organism: Streptococcus acidominimus (Prokaryotes > Bacteria > Bacilli > Streptococcus)
The steps and any description are KEGG's general ones. This genome's genes are matched to them by orthology.
Class: Metabolism > Carbohydrate metabolism

Reactions:
- Acetoacetyl-CoA + Acetyl-CoA => (S)-3-Hydroxy-3-methylglutaryl-CoA. (S)-3-Hydroxy-3-methylglutaryl-CoA + CoA <=> Acetyl-CoA + H2O + Acetoacetyl-CoA (R01978, EC 2.3.3.10). Catalysed by hydroxymethylglutaryl-CoA synthase: mvaS (SAME_01481).
- Succinate semialdehyde => Succinate. Succinate semialdehyde + NAD+ + H2O <=> Succinate + NADH + H+ (R00713, EC 1.2.1.16). Catalysed by succinate-semialdehyde dehydrogenase / glutarate-semialdehyde dehydrogenase: gabD1 (SAME_00731).
- Succinate semialdehyde => Succinate. Succinate semialdehyde + NADP+ + H2O <=> Succinate + NADPH + H+ (R00714, EC 1.2.1.16, 1.2.1.79). Catalysed by succinate-semialdehyde dehydrogenase / glutarate-semialdehyde dehydrogenase: gabD1.
- Pyruvate => Acetyl-CoA. Acetyl-CoA + Formate <=> CoA + Pyruvate (R00212, EC 2.3.1.54). Catalysed by formate C-acetyltransferase: pfl (SAME_00297).
- Pyruvate => (S)-2-Acetolactate. (S)-2-Acetolactate + CO2 <=> 2 Pyruvate (R00226, EC 2.2.1.6). Catalysed by acetolactate synthase I/II/III large subunit: budB (SAME_00993).
- (S)-2-Acetolactate => (R)-Acetoin. (S)-2-Acetolactate <=> (R)-Acetoin + CO2 (R02948, EC 4.1.1.5). Catalysed by acetolactate decarboxylase: aldB (SAME_00994).
- Butanal => Butanoyl-CoA. Butanal + CoA + NAD+ <=> Butanoyl-CoA + NADH + H+ (R01172, EC 1.2.1.10). Catalysed by acetaldehyde dehydrogenase / alcohol dehydrogenase: adhE (SAME_00078).
